Protein translocation > nucleus > nucleocytoplasmic transport > cargo receptor activities > transport karyopherin (TNPO3)
Eucalyptus grandis, MapMan bin assignment (PLAZA 5.0)

Identifier: 23.5.1.2.15
Parent bin: Protein translocation > nucleus > nucleocytoplasmic transport > cargo receptor activities

Genes assigned to this bin (2):
- Eucgr.H05015
- LOC104418723 (transportin MOS14)
